L-isoleucine biosynthesis in Colletotrichum incanum

Class: Amino-acid biosynthesis. Proteins placed by automatic annotation (unreviewed entries).

Sub-pathway: 2-oxobutanoate from L-threonine
Step 1 of 1: threonine ammonia-lyase (EC 4.3.1.19). Genes: CI238_09360 (A0A167EGQ2)
  L-threonine = 2-oxobutanoate + NH4(+) [RHEA:22108]

Sub-pathway: L-isoleucine from 2-oxobutanoate
Step 1 of 4: acetolactate synthase (EC 2.2.1.6). Genes: CI238_06292 (A0A161W2Z9)
  2 pyruvate + H(+) = (2S)-2-acetolactate + CO2 [RHEA:25249]
Step 2 of 4: ketol-acid reductoisomerase (NADP(+)) (EC 1.1.1.86); ketol-acid reductoisomerase [NAD(P)(+)] (EC 1.1.1.383). Genes: CI238_04651 (A0A166MV28)
  (2R)-2,3-dihydroxy-3-methylbutanoate + NADP(+) = (2S)-2-acetolactate + NADPH + H(+) [RHEA:22068]
  (2R,3R)-2,3-dihydroxy-3-methylpentanoate + NADP(+) = (S)-2-ethyl-2-hydroxy-3-oxobutanoate + NADPH + H(+) [RHEA:13493]
Step 3 of 4: dihydroxy-acid dehydratase (EC 4.2.1.9). Genes: CI238_12476 (A0A167BSI4)
  (2R)-2,3-dihydroxy-3-methylbutanoate = 3-methyl-2-oxobutanoate + H2O [RHEA:24809]
  (2R,3R)-2,3-dihydroxy-3-methylpentanoate = (S)-3-methyl-2-oxopentanoate + H2O [RHEA:27694]

Not placed at a step:
Other members. Genes: CI238_02314 (A0A167A8Q4)
